CDP-diacylglycerol biosynthesis in Lysobacter antibioticus

Class: Phospholipid metabolism. Proteins placed by automatic annotation (unreviewed entries).

Sub-pathway: CDP-diacylglycerol from sn-glycerol 3-phosphate
Step 1 of 3: glycerol-3-phosphate 1-O-acyltransferase (EC 2.3.1.15). Genes: plsB (LA76x_0127, A0A0S2F4G4)
  sn-glycerol 3-phosphate + an acyl-CoA = a 1-acyl-sn-glycero-3-phosphate + CoA [RHEA:15325]
Step 3 of 3: phosphatidate cytidylyltransferase (EC 2.7.7.41). Genes: LA76x_1918 (A0A0S2F938)
  a 1,2-diacyl-sn-glycero-3-phosphate + CTP + H(+) = a CDP-1,2-diacyl-sn-glycerol + diphosphate [RHEA:16229]
